# MLOC_13438 targets

Organism: Hordeum vulgare
Source: PlantRegMap
Method: promoter motif matches that lie in conserved elements or pass the FunTFBS conservation filter

Targets with a functional binding site (FunTFBS) (24):
MLOC_10408 MLOC_2075 MLOC_3685 MLOC_36993 MLOC_38479 MLOC_38704 MLOC_38988 MLOC_43889 MLOC_44708 MLOC_54908 MLOC_56670 MLOC_58427 MLOC_58734 MLOC_58737 MLOC_58999 MLOC_59648 MLOC_59788 MLOC_62985 MLOC_66499 MLOC_74673 MLOC_74900 MLOC_79118 MLOC_8131 MLOC_9957

Targets with a motif in a conserved element (51):
MLOC_10938, MLOC_123, MLOC_12849, MLOC_13926, MLOC_15612, MLOC_17128, MLOC_18160, MLOC_23473, MLOC_29841, MLOC_37088, MLOC_39495, MLOC_39819, MLOC_4058, MLOC_43140, MLOC_4505, MLOC_45114, MLOC_4563, MLOC_4946, MLOC_50108, MLOC_51183, MLOC_52270, MLOC_52471, MLOC_54244, MLOC_54308, MLOC_55770,
MLOC_56081, MLOC_56927, MLOC_57995, MLOC_58182, MLOC_59162, MLOC_59852, MLOC_60185, MLOC_60971, MLOC_61270, MLOC_61516, MLOC_61925, MLOC_62589, MLOC_63300, MLOC_63491, MLOC_63498, MLOC_64913, MLOC_65639, MLOC_66350, MLOC_66964, MLOC_67100, MLOC_6777, MLOC_7217, MLOC_76160, MLOC_78019, MLOC_78806,
MLOC_7930
